Multi-process regulation > Programmed Cell Death (PCD) system > vacuole-mediated cell death > metacaspase-like regulator (MCP2)
Quercus lobata, MapMan bin assignment (PLAZA 5.0)

Identifier: 27.2.4.3
Parent bin: Multi-process regulation > Programmed Cell Death (PCD) system > vacuole-mediated cell death

Genes assigned to this bin (5):
- QL04p095775
- LOC115986491 (metacaspase-4-like)
- LOC115987732 (metacaspase-4-like)
- QL04p010778
- MC9 (metacaspase 9)
